Clusters of the STRING functional association network
Organism: Nakaseomyces glabratus CBS 138
Each line gives the genes, then the name.

CNH1, Q6FJR7_CANGA, TRK1, Q6FLG9_CANGA, Q6FLH0_CANGA, ENA1, Q6FNR5_CANGA, Q6FNX5_CANGA, Q6FR20_CANGA, Q6FSW4_CANGA -> Potassium ion transmembrane transport, and Chloride channel activity
CNH1, TRK1, Q6FLG9_CANGA, Q6FLH0_CANGA, ENA1 -> Cellular potassium ion homeostasis, and Sodium ion homeostasis
MFA2, BAR1, MFalpha, Q6FIR7_CANGA, STE3, STE2, Q6FNF4_CANGA, Q6FP27_CANGA, Q6FP53_CANGA, Q6FP80_CANGA, Q6FT15_CANGA, Q6FT77_CANGA, Q6FU70_CANGA, YGK3, Q6FXY8_CANGA, Q6FYA2_CANGA -> Mixed, incl. Pheromone-dependent signal transduction involved in conjugation with cellular fusion, and PXA domain
MFA2, MFalpha, STE3, STE2, Q6FP80_CANGA, Q6FT15_CANGA -> Mixed, incl. Peptide receptor activity, and Receptor ligand activity
Q6FIR7_CANGA, Q6FP27_CANGA, Q6FP53_CANGA, Q6FT77_CANGA, Q6FU70_CANGA, YGK3, Q6FYA2_CANGA -> Mixed, incl. PXA domain, and Pip2-Oaf1 complex
RTG3, Q6FJ44_CANGA, Q6FLF0_CANGA, MET28, Q6FNN6_CANGA, CTF13, NDC10, Q6FSB6_CANGA, CEP3, Q6FUR3_CANGA, RTG1, RTG2 -> Mixed, incl. CBF3 complex, and Mitochondria-nucleus signaling pathway
RTG3, Q6FJ44_CANGA, Q6FLF0_CANGA, Q6FNN6_CANGA, RTG1, RTG2 -> Mitochondria-nucleus signaling pathway, and Regulation of protein targeting
Q6FJH8_CANGA, Q6FJY5_CANGA, SET1, Q6FMN7_CANGA, Q6FQ49_CANGA, Q6FTQ1_CANGA, Q6FVN2_CANGA, Q6FW51_CANGA, Q6FWC0_CANGA, TUP1 -> Set1C/COMPASS complex, and Tup N-terminal
MET28, CTF13, NDC10, Q6FSB6_CANGA, CEP3, Q6FUR3_CANGA -> CBF3 complex, and Mitotic Telophase/Cytokinesis
F2Z6H4_CANGA, Q6FJI0_CANGA, Q6FJV7_CANGA, SHE3, SHE2, Q6FNE8_CANGA, Q6FPX8_CANGA, Q6FRU0_CANGA, INP2, Q6FTA6_CANGA, Q6FTY2_CANGA, HEK2, Q6FWG1_CANGA, SHE3-2, Q6FX71_CANGA, Q6FXF2_CANGA, Q6FY87_CANGA -> Mixed, incl. K homology RNA-binding domain, and SWI5-dependent HO expression protein 3
Q6FJV7_CANGA, Q6FNE8_CANGA, Q6FPX8_CANGA, Q6FRU0_CANGA, Q6FTY2_CANGA -> Mixed, incl. Meiotic telomere clustering, and Eukaryotic initiation factor 4E binding
Q6FJH8_CANGA, SET1, Q6FMN7_CANGA, Q6FTQ1_CANGA, Q6FW51_CANGA -> Set1C/COMPASS complex
SHE3, SHE2, INP2, HEK2, Q6FWG1_CANGA, SHE3-2 -> Mixed, incl. SWI5-dependent HO expression protein 3, and GATA zinc finger
PWP3, B4UN24_CANGA, B4UN32_CANGA, EPA22, B4UN42_CANGA, EPA11, PWP6, EPA12, Q6FKQ8_CANGA, SUT2, Q6FL40_CANGA, AED1, AWP2, Q6FPM9_CANGA, AWP1, PWP5, SUT1, AWP6, Q6FTA2_CANGA, CWP1.1, Q6FWP3_CANGA, TIR3, EPA8, AWP7, EPA6, Q6FY70_CANGA, MTL1A1, MTL1ALPHA1, W0TYL6_CANGA -> Mixed, incl. Cell adhesion, and Seripauperin and TIP1 family
PWP3, B4UN32_CANGA, EPA22, EPA12, Q6FKQ8_CANGA, SUT2, Q6FL40_CANGA, AED1, AWP2, AWP1, PWP5, SUT1, AWP6, Q6FWP3_CANGA, TIR3, EPA8, AWP7, EPA6 -> Cell adhesion, and Seripauperin and TIP1 family
PWP3, B4UN32_CANGA, EPA22, EPA12, AED1, AWP2, AWP1, AWP6, EPA8, AWP7, EPA6 -> Cell adhesion, and Seripauperin and TIP1 family
AWP2, AWP1, EPA8, AWP7, EPA6 -> Cell-substrate adhesion, and Trimeric LpxA-like superfamily
Q6FKQ8_CANGA, SUT2, Q6FL40_CANGA, PWP5, SUT1, Q6FWP3_CANGA, TIR3 -> Mixed, incl. Flocculin type 3 repeat, and Glycosyl hydrolase, all-beta
B4UN24_CANGA, B4UN42_CANGA, EPA11, PWP6, Q6FPM9_CANGA, CWP1.1, W0TYL6_CANGA -> Mixed, incl. Hyphally regulated cell wall protein N-terminal, and PA14 domain
Q6FLQ8_CANGA, PRM1, Q6FQP2_CANGA, Q6FRN7_CANGA, Q6FX64_CANGA, Q6FY47_CANGA, Q6FY82_CANGA -> Mixed, incl. MT-A70-like, and Fungal potassium channel
Q6FJ59_CANGA, LGE1, Q6FKN1_CANGA, Q6FL61_CANGA, Q6FM14_CANGA, Q6FM64_CANGA, YAK1, Q6FRI6_CANGA, Q6FRQ8_CANGA, Q6FSG1_CANGA, Q6FSV3_CANGA, Q6FTX9_CANGA, BRE1, Q6FWX6_CANGA -> Mostly uncharacterized, incl. Histone monoubiquitination, and Positive regulation of cell adhesion
Q6FL61_CANGA, Q6FM14_CANGA, YAK1, Q6FSG1_CANGA, Q6FWX6_CANGA -> Mixed, incl. Positive regulation of cell adhesion, and Transcription-coupled nucleotide-excision repair
Q6FJ59_CANGA, LGE1, Q6FM64_CANGA, Q6FRI6_CANGA, BRE1 -> Mixed, incl. Histone monoubiquitination, and Chromatin regulator
BUD4, Q6FJI8_CANGA, Q6FK08_CANGA, STE12, DIG1, Q6FKM4_CANGA, Q6FKV7_CANGA, Q6FLI5_CANGA, Q6FMF3_CANGA, GAT1, Q6FMS0_CANGA, Q6FMX5_CANGA, Q6FMY7_CANGA, Q6FNK5_CANGA, Q6FNN4_CANGA, Q6FNP4_CANGA, Q6FP70_CANGA, Q6FPI3_CANGA, MCM1, Q6FQ39_CANGA, Q6FQ92_CANGA, Q6FR38_CANGA, Q6FSP6_CANGA, Q6FSW8_CANGA, Q6FSZ0_CANGA, Q6FT45_CANGA, Q6FT94_CANGA, Q6FTB8_CANGA, Q6FU53_CANGA, Q6FU54_CANGA, Q6FUV8_CANGA, Q6FV46_CANGA, Q6FVA2_CANGA, Q6FVX9_CANGA, Q6FW15_CANGA, Q6FX02_CANGA, BUD5, Q6FXG4_CANGA, Q6FXL4_CANGA, Q6FY27_CANGA, MTL3alpha2 -> Septin cytoskeleton, and RNA polymerase II cis-regulatory region sequence-specific DNA binding
BUD4, Q6FJI8_CANGA, Q6FK08_CANGA, Q6FKV7_CANGA, Q6FLI5_CANGA, Q6FMF3_CANGA, GAT1, Q6FMS0_CANGA, Q6FMX5_CANGA, Q6FMY7_CANGA, Q6FNK5_CANGA, Q6FNN4_CANGA, Q6FP70_CANGA, Q6FPI3_CANGA, Q6FQ92_CANGA, Q6FR38_CANGA, Q6FSP6_CANGA, Q6FSZ0_CANGA, Q6FT45_CANGA, Q6FT94_CANGA, Q6FUV8_CANGA, Q6FV46_CANGA, Q6FVA2_CANGA, Q6FVX9_CANGA, Q6FW15_CANGA, BUD5, Q6FXG4_CANGA, Q6FXL4_CANGA, Q6FY27_CANGA -> Mixed, incl. Septin cytoskeleton, and Transcription factor GATA
Q6FJI8_CANGA, Q6FK08_CANGA, Q6FLI5_CANGA, Q6FMF3_CANGA, GAT1, Q6FMS0_CANGA, Q6FMX5_CANGA, Q6FNK5_CANGA, Q6FNN4_CANGA, Q6FP70_CANGA, Q6FPI3_CANGA, Q6FQ92_CANGA, Q6FR38_CANGA, Q6FSP6_CANGA, Q6FSZ0_CANGA, Q6FT45_CANGA, Q6FT94_CANGA, Q6FUV8_CANGA, Q6FV46_CANGA, Q6FVA2_CANGA, Q6FW15_CANGA, Q6FY27_CANGA -> Mixed, incl. Gin4 complex, and Transcription factor GATA
Q6FLI5_CANGA, Q6FMF3_CANGA, GAT1, Q6FMS0_CANGA, Q6FMX5_CANGA, Q6FP70_CANGA, Q6FPI3_CANGA, Q6FR38_CANGA, Q6FSP6_CANGA, Q6FSZ0_CANGA, Q6FT45_CANGA, Q6FT94_CANGA, Q6FUV8_CANGA, Q6FV46_CANGA, Q6FVA2_CANGA, Q6FY27_CANGA -> Septin, and Transcription factor GATA
Q6FMF3_CANGA, Q6FMS0_CANGA, Q6FMX5_CANGA, Q6FR38_CANGA, Q6FSZ0_CANGA, Q6FT45_CANGA, Q6FUV8_CANGA, Q6FV46_CANGA, Q6FVA2_CANGA, Q6FY27_CANGA -> Septin
Q6FR38_CANGA, Q6FSZ0_CANGA, Q6FT45_CANGA, Q6FUV8_CANGA, Q6FVA2_CANGA -> Septin filament array
Q6FKG5_CANGA, Q6FM67_CANGA, IRC5, Q6FQ29_CANGA, Q6FRF3_CANGA, Q6FU55_CANGA, Q6FWZ6_CANGA, Q6FX46_CANGA, Q6FXI9_CANGA, Q6FXK7_CANGA -> ISWI-type complex, and Chromo domain
Q6FLI5_CANGA, GAT1, Q6FPI3_CANGA, Q6FSP6_CANGA, Q6FT94_CANGA -> Transcription factor GATA, and Fork head domain
BUD4, Q6FKV7_CANGA, Q6FVX9_CANGA, BUD5, Q6FXL4_CANGA -> Axial cellular bud site selection, and Response of Mtb to phagocytosis
Q6FQ29_CANGA, Q6FRF3_CANGA, Q6FU55_CANGA, Q6FWZ6_CANGA, Q6FX46_CANGA -> ISWI-type complex
STE12, DIG1, Q6FNP4_CANGA, MCM1, Q6FQ39_CANGA, Q6FSW8_CANGA, Q6FTB8_CANGA, Q6FU53_CANGA, Q6FU54_CANGA, Q6FX02_CANGA, MTL3alpha2 -> Mixed, incl. MADS SRF-like, and Homeobox
STE12, DIG1, MCM1, Q6FSW8_CANGA, Q6FU54_CANGA -> MADS SRF-like, and Transcription factor Ste12
Q6FIW6_CANGA, Q6FIZ6_CANGA, MEC3, Q6FJD7_CANGA, Q6FJS4_CANGA, Q6FJU3_CANGA, Q6FK01_CANGA, Q6FK10_CANGA, Q6FK14_CANGA, Q6FKF0_CANGA, Q6FKF6_CANGA, Q6FKJ2_CANGA, Q6FKV6_CANGA, Q6FKZ7_CANGA, DUN1, Q6FL62_CANGA, Q6FLH1_CANGA, Q6FLH3_CANGA, Q6FLK7_CANGA, Q6FLV3_CANGA, Q6FM82_CANGA, Q6FMB4_CANGA, Q6FNS3_CANGA, LCD1, RAD50, Q6FP24_CANGA, RAD18, MPH1, Q6FQ34_CANGA, Q6FQB3_CANGA, Q6FQB4_CANGA, Q6FQK4_CANGA, Q6FQL0_CANGA, Q6FQR2_CANGA, Q6FQV4_CANGA, Q6FQZ6_CANGA, Q6FR08_CANGA, UBC2, TEL1, Q6FSG2_CANGA, Q6FSN3_CANGA, Q6FSR2_CANGA, RAD52, RFA1, Q6FUJ5_CANGA, Q6FUV1_CANGA, Q6FV13_CANGA, Q6FV45_CANGA, Q6FVZ3_CANGA, Q6FWA3_CANGA, RAD59, MEC1, Q6FX48_CANGA, Q6FX70_CANGA, Q6FXL3_CANGA, Q6FXR2_CANGA, Q6FY53_CANGA, RAD5, MUS81 -> Mixed, incl. Homologous recombination, and DNA damage checkpoint signaling
Q6FIZ6_CANGA, MEC3, Q6FJD7_CANGA, Q6FJS4_CANGA, Q6FJU3_CANGA, Q6FK10_CANGA, Q6FK14_CANGA, Q6FKF0_CANGA, Q6FKF6_CANGA, Q6FKV6_CANGA, Q6FKZ7_CANGA, Q6FLH1_CANGA, Q6FLK7_CANGA, Q6FLV3_CANGA, Q6FM82_CANGA, Q6FMB4_CANGA, Q6FNS3_CANGA, Q6FP24_CANGA, RAD18, MPH1, Q6FQB3_CANGA, Q6FQB4_CANGA, Q6FQK4_CANGA, Q6FQL0_CANGA, Q6FQR2_CANGA, Q6FQV4_CANGA, Q6FQZ6_CANGA, UBC2, Q6FSG2_CANGA, Q6FSN3_CANGA, Q6FSR2_CANGA, RAD52, RFA1, Q6FUJ5_CANGA, Q6FUV1_CANGA, Q6FV13_CANGA, Q6FVZ3_CANGA, Q6FWA3_CANGA, RAD59, Q6FX48_CANGA, Q6FXL3_CANGA, Q6FXR2_CANGA, RAD5, MUS81 -> Mixed, incl. Homologous recombination, and Error-free translesion synthesis
Q6FIZ6_CANGA, Q6FJS4_CANGA, Q6FK10_CANGA, Q6FK14_CANGA, Q6FKF0_CANGA, Q6FKV6_CANGA, Q6FKZ7_CANGA, Q6FLH1_CANGA, Q6FLV3_CANGA, Q6FM82_CANGA, Q6FNS3_CANGA, RAD18, MPH1, Q6FQB4_CANGA, Q6FQK4_CANGA, Q6FQL0_CANGA, Q6FQR2_CANGA, Q6FQV4_CANGA, Q6FQZ6_CANGA, UBC2, Q6FSG2_CANGA, Q6FSR2_CANGA, RAD52, RFA1, Q6FUJ5_CANGA, Q6FV13_CANGA, RAD59, Q6FX48_CANGA, Q6FXR2_CANGA, RAD5, MUS81 -> Homologous recombination, and Error-free translesion synthesis
Q6FIZ6_CANGA, Q6FJS4_CANGA, Q6FK14_CANGA, Q6FKF0_CANGA, Q6FLH1_CANGA, Q6FLV3_CANGA, Q6FM82_CANGA, Q6FNS3_CANGA, MPH1, Q6FQB4_CANGA, Q6FQK4_CANGA, Q6FQL0_CANGA, Q6FQR2_CANGA, Q6FQZ6_CANGA, Q6FSG2_CANGA, Q6FSR2_CANGA, RAD52, RFA1, RAD59, Q6FX48_CANGA, MUS81 -> Homologous recombination, and DNA helicase, UvrD/REP type
Q6FIZ6_CANGA, Q6FK14_CANGA, Q6FKF0_CANGA, Q6FLH1_CANGA, Q6FLV3_CANGA, Q6FM82_CANGA, Q6FNS3_CANGA, MPH1, Q6FQK4_CANGA, Q6FQR2_CANGA, Q6FQZ6_CANGA, Q6FSG2_CANGA, Q6FSR2_CANGA, RAD52, RAD59, MUS81 -> Homologous recombination, and DNA replication, Okazaki fragment processing
